Selenocysteinyl-tRNA(Sec) biosynthesis in Chunga burmeisteri

Class: Aminoacyl-tRNA biosynthesis. Proteins placed by automatic annotation (unreviewed entries).

Sub-pathway: selenocysteinyl-tRNA(Sec) from L-seryl-tRNA(Sec) (archaeal/eukaryal route)
Step 2 of 2: O-phospho-L-seryl-tRNA(Sec):L-selenocysteinyl-tRNA synthase (EC 2.9.1.2). Genes: Sepsecs (CHUBUR_R05531, A0A7K5GE39)
  O-phospho-L-seryl-tRNA(Sec) + selenophosphate + H2O = L-selenocysteinyl-tRNA(Sec) + 2 phosphate [RHEA:25041]
